A KEGG organism pathway
Organism: Bos indicus (zebu cattle) (Eukaryotes > Animals > Mammals > Artiodactyla)
Projected from a reference pathway through KEGG orthologs, so not all of it need apply to this organism.

[Genes]
  ATP6V0A4 (109557679): V-type proton ATPase 116 kDa subunit a [K02154]
  TCIRG1 (109554146): V-type proton ATPase 116 kDa subunit a [K02154]
  ATP6V0A2 (109571337): V-type proton ATPase 116 kDa subunit a [K02154]
  ATP6V0A1 (109573940): V-type proton ATPase 116 kDa subunit a isoform X1 [K02154]
  109553028: V-type proton ATPase 116 kDa subunit a-like [K02154]
  ATP6V0D1 (109572238): V-type proton ATPase subunit d 1 [K02146]
  ATP6V0D2 (109568708): V-type proton ATPase subunit d 2 [K02146]
  ATP6V1H (109568590): V-type proton ATPase subunit H isoform X1 [K02144]
  ATP6AP1 (109555332): V-type proton ATPase subunit S1 [K03662]
  109562834: V-type proton ATPase 16 kDa proteolipid subunit-like [K02155]
  ATP6V0C (109578503): V-type proton ATPase 16 kDa proteolipid subunit [K02155]
  ATP6V0B (109556392): V-type proton ATPase 21 kDa proteolipid subunit [K03661]
  DMXL1 (109560986): dmX-like protein 1 [K24155]
  DMXL2 (109564368): dmX-like protein 2 [K24155]
  WDR7 (109577830): WD repeat-containing protein 7 [K24738]
  NCOA7 (109563754): nuclear receptor coactivator 7 isoform X1 [K25442]
  CTSA (109567503): lysosomal protective protein [K13289; EC 3.4.16.5]
  CTSB (109562776): cathepsin B isoform X1 [K01363; EC 3.4.22.1]
  CTSC (109554360): dipeptidyl peptidase 1 isoform X1 [K01275; EC 3.4.14.1]
  CTSD (109554428): cathepsin D [K01379; EC 3.4.23.5]
  CTSF (109554136): cathepsin F [K01373; EC 3.4.22.41]
  109575203: cathepsin G-like [K01319; EC 3.4.21.20]
  109575305: cathepsin G-like [K01319; EC 3.4.21.20]
  CTSH (109575407): pro-cathepsin H [K01366; EC 3.4.22.16]
  CTSK (109555331): cathepsin K [K01371; EC 3.4.22.38]
  CTSL (109563231): cathepsin L1 [K01365; EC 3.4.22.15]
  CTSO (109571466): cathepsin O [K01374; EC 3.4.22.42]
  CTSS (109555340): cathepsin S [K01368; EC 3.4.22.27]
  CTSW (109554432): cathepsin W [K08569; EC 3.4.22.-]
  CTSZ (109567290): cathepsin Z isoform X1 [K08568; EC 3.4.18.1]
  NAPSA (109571911): napsin-A [K08565; EC 3.4.23.-]
  TPP1 (109569865): tripeptidyl-peptidase 1 [K01279; EC 3.4.14.9]
  GLA (109555255): alpha-galactosidase A [K01189; EC 3.2.1.22]
  GLB1 (109576213): beta-galactosidase [K12309; EC 3.2.1.23]
  GAA (109574062): lysosomal alpha-glucosidase [K12316; EC 3.2.1.20]
  GBA1 (109553697): glucosylceramidase [K01201; EC 3.2.1.45]
  IDUA (109560709): alpha-L-iduronidase isoform X1 [K01217; EC 3.2.1.76]
  NAGA (109559874): alpha-N-acetylgalactosaminidase isoform X1 [K01204; EC 3.2.1.49]
  NAGLU (109573307): alpha-N-acetylglucosaminidase [K01205; EC 3.2.1.50]
  109579018: alpha-N-acetylglucosaminidase-like [K01205; EC 3.2.1.50]
  GALC (109565404): galactocerebrosidase isoform X1 [K01202; EC 3.2.1.46]
  GUSB (109578159): LOW QUALITY PROTEIN: beta-glucuronidase [K01195; EC 3.2.1.31]
  FUCA1 (109573881): tissue alpha-L-fucosidase [K01206; EC 3.2.1.51]
  FUCA2 (109564003): plasma alpha-L-fucosidase [K01206; EC 3.2.1.51]
  HEXB (109574859): beta-hexosaminidase subunit beta [K12373; EC 3.2.1.52]
  109575074: beta-hexosaminidase subunit beta-like [K12373; EC 3.2.1.52]
  HEXA (109564744): beta-hexosaminidase subunit alpha [K12373; EC 3.2.1.52]
  MANBA (109560295): beta-mannosidase isoform X1 [K01192; EC 3.2.1.25]
  MAN2B1 (109561547): lysosomal alpha-mannosidase [K12311; EC 3.2.1.24]
  NEU1 (109577336): sialidase-1 [K01186; EC 3.2.1.18]
  HYAL4 (109557586): LOW QUALITY PROTEIN: hyaluronidase-4 [K01197; EC 3.2.1.35]
  SPAM1 (109557587): hyaluronidase PH-20 [K01197; EC 3.2.1.35]
  109557935: hyaluronidase-4-like [K01197; EC 3.2.1.35]
  109558119: hyaluronidase PH-20-like [K01197; EC 3.2.1.35]
  HYAL2 (109576069): hyaluronidase-2 [K01197; EC 3.2.1.35]
  HYAL1 (109576071): hyaluronidase-1 isoform X1 [K01197; EC 3.2.1.35]
  HYAL3 (109576073): hyaluronidase-3 isoform X1 [K01197; EC 3.2.1.35]
  ARSB (109564662): arylsulfatase B [K01135; EC 3.1.6.12]
  ARSG (109573364): arylsulfatase G [K12381; EC 3.1.6.-]
  GALNS (109572729): N-acetylgalactosamine-6-sulfatase isoform X1 [K01132; EC 3.1.6.4]
  GNS (109559271): N-acetylglucosamine-6-sulfatase [K01137; EC 3.1.6.14]
  IDS (109554785): iduronate 2-sulfatase [K01136; EC 3.1.6.13]
  SGSH (109574273): N-sulphoglucosamine sulphohydrolase isoform X1 [K01565; EC 3.10.1.1]
  LIPA (109579141): lysosomal acid lipase/cholesteryl ester hydrolase [K01052; EC 3.1.1.13]
  PLA2G15 (109572091): group XV phospholipase A2 [K06129; EC 3.1.1.5]
  DNASE2B (109556135): deoxyribonuclease-2-beta isoform X1 [K01158; EC 3.1.22.1]
  DNASE2 (109561533): deoxyribonuclease-2-alpha [K01158; EC 3.1.22.1]
  ACP2 (109569542): lysosomal acid phosphatase isoform X1 [K14410; EC 3.1.3.2]
  ACP5 (109561630): tartrate-resistant acid phosphatase type 5 [K14379; EC 3.1.3.2]
  SMPD1 (109569729): sphingomyelin phosphodiesterase [K12350; EC 3.1.4.12]
  ASAH1 (109553501): acid ceramidase isoform X1 [K12348; EC 3.5.1.23]
  AGA (109553504): N(4)-(beta-N-acetylglucosaminyl)-L-asparaginase [K01444; EC 3.5.1.26]
  PSAP (109553684): prosaposin isoform X1 [K12382]
  PSAPL1 (109560756): proactivator polypeptide-like 1 [K12382]
  GM2A (109562220): ganglioside GM2 activator [K12383]
  PPT1 (109556456): palmitoyl-protein thioesterase 1 [K01074; EC 3.1.2.22]
  PPT2 (109576851): lysosomal thioesterase PPT2 isoform X1 [K01074; EC 3.1.2.22]
  LAMP2 (109555141): lysosome-associated membrane glycoprotein 2 isoform X1 [K06528]
  LAMP1 (109567028): lysosome-associated membrane glycoprotein 1 [K06528]
  LAMP3 (109557632): lysosome-associated membrane glycoprotein 3 isoform X1 [K06562]
  CD68 (109573604): macrosialin [K06501]
  CD63 (109559395): CD63 antigen [K06497]
  SCARB2 (109560597): lysosome membrane protein 2 [K12384]
  NPC1 (109577835): Niemann-Pick C1 protein [K12385]
  NPC2 (109565348): epididymal secretory protein E1 isoform X1 [K13443]
  CTNS (109573897): cystinosin [K12386]
  SLC17A5 (109563707): sialin isoform X1 [K12301]
  SLC11A1 (109570553): natural resistance-associated macrophage protein 1 [K12347]
  SLC11A2 (109559099): natural resistance-associated macrophage protein 2 isoform X1 [K21398]
  109559101: LOW QUALITY PROTEIN: natural resistance-associated macrophage protein 2-like [K21398]
  109558353: natural resistance-associated macrophage protein 2-like [K21398]
  LAPTM4B (109568492): lysosomal-associated transmembrane protein 4B [K12387]
  LAPTM5 (109572680): lysosomal-associated transmembrane protein 5 [K12387]
  LAPTM4A (109566356): lysosomal-associated transmembrane protein 4A [K12387]
  ABCB9 (109571523): ATP-binding cassette sub-family B member 9 [K05656]
  CD164 (109563839): sialomucin core protein 24 isoform X1 [K06546]
  ENTPD4 (109563130): ectonucleoside triphosphate diphosphohydrolase 4 isoform X1 [K12305; EC 3.6.1.6]
  SORT1 (109555979): sortilin isoform X1 [K12388]
  CLN3 (109578637): battenin [K12389]
  CLN5 (109567068): ceroid-lipofuscinosis neuronal protein 5 [K12390]
  MFSD8 (109571176): major facilitator superfamily domain-containing protein 8 isoform X1 [K12307]
  HGSNAT (109553469): heparan-alpha-glucosaminide N-acetyltransferase [K10532; EC 2.3.1.78]
  SUMF1 (109576370): sulfatase-modifying factor 1 [K13444; EC 1.8.3.7]
  GNPTAB (109559441): N-acetylglucosamine-1-phosphotransferase subunits alpha/beta isoform X1 [K08239; EC 2.7.8.17]
  GNPTG (109578483): N-acetylglucosamine-1-phosphotransferase subunit gamma isoform X1 [K10087]
  NAGPA (109578760): N-acetylglucosamine-1-phosphodiester alpha-N-acetylglucosaminidase isoform X1 [K01125; EC 3.1.4.45]
  IGF2R (109564096): cation-independent mannose-6-phosphate receptor [K06564]
  M6PR (109559693): cation-dependent mannose-6-phosphate receptor isoform X1 [K10089]
  CLTA (109563034): clathrin light chain A isoform X1 [K04644]
  CLTB (109561880): clathrin light chain B [K04645]
  CLTC (109573167): clathrin heavy chain 1 [K04646]
  AP1G2 (109564791): AP-1 complex subunit gamma-like 2 isoform X1 [K12391]
  AP1G1 (109572430): AP-1 complex subunit gamma-1 isoform X1 [K12391]
  AP1B1 (109571219): AP-1 complex subunit beta-1 [K12392]
  AP1M2 (109561596): AP-1 complex subunit mu-2 isoform X1 [K12393]
  AP1M1 (109561465): AP-1 complex subunit mu-1 [K12393]
  AP1S2 (109555179): AP-1 complex subunit sigma-2 isoform X1 [K12394]
  AP1S1 (109578775): AP-1 complex subunit sigma-1A [K12394]
  AP1S3 (109575840): AP-1 complex subunit sigma-3 [K12395]
  AP3D1 (109561803): AP-3 complex subunit delta-1 isoform X1 [K12396]
  AP3B2 (109575769): LOW QUALITY PROTEIN: AP-3 complex subunit beta-2 [K12397]
  AP3B1 (109564658): AP-3 complex subunit beta-1 [K12397]
  AP3M1 (109553736): AP-3 complex subunit mu-1 [K12398]
  AP3M2 (109553541): AP-3 complex subunit mu-2 [K12398]
  AP3S2 (109575467): AP-3 complex subunit sigma-2 [K12399]
  AP3S1 (109564626): AP-3 complex subunit sigma-1 isoform X1 [K12399]
  109565553: LOW QUALITY PROTEIN: AP-3 complex subunit sigma-1-like [K12399]
  AP4E1 (109565127): AP-4 complex subunit epsilon-1 [K12400]
  AP4B1 (109555903): AP-4 complex subunit beta-1 [K12401]
  AP4M1 (109578369): AP-4 complex subunit mu-1 [K12402]
  AP4S1 (109575611): AP-4 complex subunit sigma-1 [K12403]
  GGA2 (109578132): ADP-ribosylation factor-binding protein GGA2 [K12404]
  GGA1 (109559791): ADP-ribosylation factor-binding protein GGA1 isoform X1 [K12404]
  MCOLN1 (109561640): mucolipin-1 isoform X1 [K04992]
  LITAFD (109578087): lipopolysaccharide-induced tumor necrosis factor-alpha factor homolog [K19363]
  LITAF (109578593): lipopolysaccharide-induced tumor necrosis factor-alpha factor [K19363]

[Compounds on the reference map, across all species]
ATP; ADP; D-Mannose; D-Mannose 6-phosphate

Name of this pathway: Lysosome - Bos indicus (zebu cattle)
KEGG pathway biu04142
Class: Cellular Processes > Transport and catabolism

Lysosomes are membrane-delimited organelles in animal cells serving as the cell's main digestive compartment to which all sorts of macromolecules are delivered for degradation. They contain more than 40 hydrolases in an acidic environment (pH of about 5). After synthesis in the ER, lysosomal enzymes are decorated with mannose-6-phosphate residues, which are recognized by mannose-6-phosphate receptors in the trans-Golgi network. They are packaged into clathrin-coated vesicles and are transported to late endosomes. Substances for digestion are acquired by the lysosomes via a series of processes including endocytosis, phagocytosis, and autophagy.

[Related pathways]
  Other glycan degradation; Glycosaminoglycan degradation; SNARE interactions in vesicular transport; Autophagy - animal; Endocytosis
